Pathway: Phosphonate and phosphinate metabolism - Sphaerodactylus townsendi (Townsend's least gecko)
KEGG pathway stow00440
Organism: Sphaerodactylus townsendi (Townsend's least gecko) (Eukaryotes > Animals > Reptiles > Squamata)
Genes are placed on KEGG's reference pathway by orthology. The organism may not use every step.
Class: Metabolism > Metabolism of other amino acids

Reactions:
- 2-Aminoethylphosphonate => CMP-2-aminoethylphosphonate. CTP + 2-Aminoethylphosphonate <=> Diphosphate + CMP-2-aminoethylphosphonate (R04247, EC 2.7.7.14). Catalysed by ethanolamine-phosphate cytidylyltransferase: PCYT2 (125429259).
- CMP-2-aminoethylphosphonate => Diacylglyceryl-2-aminoethylphosphonate. CMP-2-aminoethylphosphonate + 1,2-Diacyl-sn-glycerol <=> CMP + Diacylglyceryl-2-aminoethylphosphonate (R04920, EC 2.7.8.1). Catalysed by ethanolaminephosphotransferase: 125439339, SELENOI (125443958); choline/ethanolamine phosphotransferase: CEPT1 (125432893).
- N-Trimethyl-2-aminoethylphosphonate => CMP-N-trimethyl-2-aminoethylphosphonate. CTP + N-Trimethyl-2-aminoethylphosphonate <=> Diphosphate + CMP-N-trimethyl-2-aminoethylphosphonate (R02590, EC 2.7.7.15). Catalysed by choline-phosphate cytidylyltransferase: PCYT1B (125431570), PCYT1A (125435614).
- CMP-N-trimethyl-2-aminoethylphosphonate => Diacylglyceryl-N-trimethyl-2-aminoethylphosphonate. CMP-N-trimethyl-2-aminoethylphosphonate + 1,2-Diacyl-sn-glycerol <=> CMP + Diacylglyceryl-N-trimethyl-2-aminoethylphosphonate (R04922, EC 2.7.8.2). Catalysed by diacylglycerol cholinephosphotransferase: CHPT1 (125434450); choline/ethanolamine phosphotransferase: CEPT1.
